Alpha-ribazole biosynthesis in Rhodococcoides fascians

Class: Nucleoside biosynthesis. Proteins placed by automatic annotation (unreviewed entries).

Sub-pathway: alpha-ribazole from 5,6-dimethylbenzimidazole
Step 1 of 2: nicotinate-nucleotide--dimethylbenzimidazole phosphoribosyltransferase (EC 2.4.2.21). Genes: cobT (A3Q41_04354, A0A143QRK0)
  5,6-dimethylbenzimidazole + nicotinate beta-D-ribonucleotide = alpha-ribazole 5'-phosphate + nicotinate + H(+) [RHEA:11196]
